A KEGG organism pathway
Organism: Gordonibacter pamelaeae (Prokaryotes > Bacteria > Actinomycetota > Gordonibacter)
Projected from a reference pathway through KEGG orthologs, so not all of it need apply to this organism.

[Interactions and regulation (reference wiring, genes placed by orthology)]
  GPA_05200 [dltD] binds GPA_05220 [dltB].
  GPA_05210 [dltC] binds D-Alanine.

[Genes]
  GPA_05220: Predicted membrane protein involved in D-alanine export [K03739]
  GPA_05210: D-alanine--poly(phosphoribitol) ligase, subunit 2 [K14188; EC 6.1.1.13]
  GPA_05200: Protein involved in D-alanine esterification of lipoteichoic acid and wall teichoic acid (D-alanine transfer protein) [K03740]

The pathway described above: Cationic antimicrobial peptide (CAMP) resistance - Gordonibacter pamelaeae
KEGG pathway gpa01503
Class: Human Diseases > Drug resistance: antimicrobial
